MapMan bin: RNA processing > pre-mRNA splicing > U2-type-intron-specific major spliceosome > U5 small nuclear ribonucleoprotein particle (snRNP) > protein factor (SNU114/U5-116kDa)
Species: Fragaria vesca
Database: MapMan bin assignment (PLAZA 5.0)
Identifier: 16.2.1.4.2
Parent bin: RNA processing > pre-mRNA splicing > U2-type-intron-specific major spliceosome > U5 small nuclear ribonucleoprotein particle (snRNP)

Genes assigned to this bin (1):
- FvH4_7g03790
